Propanoate metabolism - Muriicola soli
KEGG pathway mur00640
Organism: Muriicola soli (Prokaryotes > Bacteria > Bacteroidota > Muriicola)
Projected from a reference pathway through KEGG orthologs, so not all of it need apply to this organism.
Class: Metabolism > Carbohydrate metabolism

[Propanoyl-CoA metabolism, propanoyl-CoA => succinyl-CoA (module M00741, partly present)]
Step 1: Propanoyl-CoA => (S)-Methylmalonyl-CoA. ATP + Propanoyl-CoA + HCO3- <=> ADP + Orthophosphate + (S)-Methylmalonyl-CoA (R01859, EC 6.4.1.3). Catalysed by propionyl-CoA carboxylase beta subunit: EQY75_08475.
Step 2: (S)-Methylmalonyl-CoA <=> (R)-Methylmalonyl-CoA. (R)-Methylmalonyl-CoA <=> (S)-Methylmalonyl-CoA (R02765, EC 5.1.99.1). Catalysed by methylmalonyl-CoA/ethylmalonyl-CoA epimerase: mce (EQY75_12855).
Step 3: (R)-Methylmalonyl-CoA <=> Succinyl-CoA (R00833, EC 5.4.99.2). Catalysed by methylmalonyl-CoA mutase: EQY75_08500, EQY75_08505.

[Further reactions]
* (Z)-But-2-ene-1,2,3-tricarboxylate <=> (2S,3R)-3-Hydroxybutane-1,2,3-tricarboxylate. (2S,3R)-3-Hydroxybutane-1,2,3-tricarboxylate <=> (Z)-But-2-ene-1,2,3-tricarboxylate + H2O (R04425, EC 4.2.1.99). Catalysed by aconitate hydratase A / 2-methylisocitrate dehydratase: EQY75_03110.
* Propanoyl-CoA <=> Propionyladenylate. Propionyladenylate + CoA <=> AMP + Propanoyl-CoA (R00926, EC 6.2.1.1). Catalysed by acetyl-CoA synthetase: acs (EQY75_10790).
* Propionyladenylate <=> Propanoate. ATP + Propanoate <=> Diphosphate + Propionyladenylate (R01354, EC 6.2.1.1). Catalysed by acetyl-CoA synthetase: acs.
* Thiamin diphosphate + 2-Oxobutanoate => 2-(alpha-Hydroxypropyl)thiamine diphosphate. 2-Oxobutanoate + Thiamin diphosphate <=> 2-(alpha-Hydroxypropyl)thiamine diphosphate + CO2 (R10996, EC 1.2.4.4). Catalysed by 2-oxoisovalerate dehydrogenase E1 component: EQY75_06015.
* 2-(alpha-Hydroxypropyl)thiamine diphosphate + Enzyme N6-(lipoyl)lysine <=> Enzyme N6-(S-propyldihydrolipoyl)lysine + Thiamin diphosphate (R10997, EC 1.2.4.4). Catalysed by 2-oxoisovalerate dehydrogenase E1 component: EQY75_06015.
* Enzyme N6-(dihydrolipoyl)lysine => Enzyme N6-(lipoyl)lysine. Enzyme N6-(dihydrolipoyl)lysine + NAD+ <=> Enzyme N6-(lipoyl)lysine + NADH + H+ (R07618, EC 1.8.1.4). Catalysed by dihydrolipoyl dehydrogenase: lpdA (EQY75_03925).
* Acetyl-CoA => Malonyl-CoA. ATP + Acetyl-CoA + HCO3- <=> ADP + Orthophosphate + Malonyl-CoA (R00742, EC 6.4.1.2). Catalysed by acetyl-CoA carboxylase, biotin carboxylase subunit: accC (EQY75_12575); acetyl-CoA carboxylase carboxyl transferase subunit alpha: EQY75_03460; acetyl-CoA carboxylase carboxyl transferase subunit beta: EQY75_02120; acetyl-CoA carboxylase biotin carboxyl carrier protein: accB (EQY75_12580).
* Succinate <=> Succinyl-CoA. ATP + Succinate + CoA <=> ADP + Orthophosphate + Succinyl-CoA (R00405, EC 6.2.1.5). Catalysed by succinyl-CoA synthetase alpha subunit: sucD (EQY75_06580).
